Xyloglucan biosynthesis

Organism: Humulus lupulus var. lupulus
Source: Plant Reactome R-HLP-5655101; GO: xyloglucan biosynthetic process (GO:0009969)

Inferred computationally, by protein orthology, from the curated rice pathway; names of forms and residue numbers follow that pathway's proteins.

Parent pathway: Carbohydrate metabolism

Steps (the source gives no order; links and order are inferred where one step's product is used by another):

1. (1->4)-beta-D-glucan + UDP-xyl -> GXGG xyloglucan + UDP
Reaction: (1->4)-beta-D-glucan + UDP-Xyl => GXGG xyloglucan + UDP
Compartment: Golgi lumen
Where:
  UDP-Xyl = UDP-alpha-D-xylose(2-)
  GXGG xyloglucan = GXGG xylogulcan
Followed by: step 2

2. UDP-xyl + GXGG xyloglucan -> XXXG xyloglucan + UDP
Reaction: 2 UDP-Xyl + GXGG xyloglucan => XXXG xyloglucan + 2 H+ + 2 UDP
Compartment: Golgi lumen
Catalysed by: Xyloglucan Xylosyl transferase, xyloglucan 6-xylosyltransferase activity (EC 2.4.2.39)
Where:
  XXXG xyloglucan = XXXG xylogulcan
  Xyloglucan Xylosyl transferase = any of Homologues of Xyloglucan Xylosyl transferase (LOC_Os02g49140), Homologues of Xyloglucan Xylosyl transferase (LOC_Os12g05380)
  Homologues of Xyloglucan Xylosyl transferase (LOC_Os02g49140) = any of HUMLU_pri_001546F.g20.t1, HUMLU_pri_004408F.g8.t1, HUMLU_pri_000445F.g32.t1, HUMLU_pri_008498F.g2.t1
  Homologues of Xyloglucan Xylosyl transferase (LOC_Os12g05380) = any of HUMLU_pri_002462F.g4.t1, HUMLU_pri_000299F.g16.t1, HUMLU_pri_002462F.g1.t1
Followed by: step 3

3. XXXG xyloglucan + UDP-Gal -> XXLG xyloglucan + UDP
Reaction: XXXG xyloglucan + UDP-Gal => XXLG xyloglucan + UDP
Compartment: Golgi lumen
Catalysed by: Homologues of Xyloglucan galactosyl transferase (LOC_Os03g05110), hexosyltransferase activity (EC 2.4.1)
Where:
  UDP-Gal = UDP-alpha-D-galactose(2-)
  XXLG xyloglucan = XXLG xylogulcan
  Homologues of Xyloglucan galactosyl transferase (LOC_Os03g05110) = any of HUMLU_pri_006484F.g17.t1, HUMLU_pri_001519F.g5.t1

4. XLLG xyloglucan + GDP-fuc -> XLFG xyloglucan + GDP
Reaction: XLLG xyloglucan + GDP-Fuc => XLFG xyloglucan + GDP + H+
Compartment: Golgi lumen
Catalysed by: alpha-1,2-fucosyltransferase, 3-galactosyl-N-acetylglucosaminide 4-alpha-L-fucosyltransferase activity (EC 2.4.1.65)
Where:
  XLLG xyloglucan = XLLG xylogulcan
  GDP-Fuc = GDP-beta-L-fucose(2-)
  XLFG xyloglucan = XLFG xylogulcan
  alpha-1,2-fucosyltransferase = any of Homologues of alpha-1,2-fucosyltransferase (LOC_Os02g52630), Homologues of Xyloglucan galactosyl transferase (LOC_Os03g05110)
  Homologues of alpha-1,2-fucosyltransferase (LOC_Os02g52630) = any of HUMLU_pri_000724F.g6.t1, HUMLU_pri_001520F.g18.t1

Participating genes (11): HUMLU_pri_000299F.g16.t1, HUMLU_pri_000445F.g32.t1, HUMLU_pri_000724F.g6.t1, HUMLU_pri_001519F.g5.t1, HUMLU_pri_001520F.g18.t1, HUMLU_pri_001546F.g20.t1, HUMLU_pri_002462F.g1.t1, HUMLU_pri_002462F.g4.t1, HUMLU_pri_004408F.g8.t1, HUMLU_pri_006484F.g17.t1, HUMLU_pri_008498F.g2.t1